Rhodobacter sphaeroides 2.4.1: enzymatic reactions outside pathways, EC 1.21

Source: GCF_000012905Cyc

Reactions:
- 3 S-adenosyl-L-methionine + magnesium-protoporphyrin IX 13-monomethyl ester + H2O => 3,8-divinyl protochlorophyllide a + 3 5'-deoxyadenosine + 3 L-methionine + 4 H+ (EC 1.21.98.3; RXN-13852)
   enzyme: anaerobic Mg-protoporphyrin IX monomethyl ester oxidative cyclase, encoded by bchE (RSP_0281)
